2-deoxy-D-ribose 1-phosphate degradation in Stratiformator vulcanicus

Class: Carbohydrate degradation. Proteins placed by automatic annotation (unreviewed entries).

Sub-pathway: D-glyceraldehyde 3-phosphate and acetaldehyde from 2-deoxy-alpha-D-ribose 1-phosphate
Step 2 of 2: deoxyribose-phosphate aldolase (EC 4.1.2.4). Genes: deoC2 (Pan189_09910, A0A517QYC1)
  2-deoxy-D-ribose 5-phosphate = D-glyceraldehyde 3-phosphate + acetaldehyde [RHEA:12821]
